gibberellin biosynthesis I (non C-3, non C-13 hydroxylation)

Organism: Musa balbisiana
Source: MbalbisianaCyc enzyme list, placed on PMN pathways by enzyme name (computationally predicted pathway/genome database)

Reactions in order:
1. gibberellin A12 + 2-oxoglutarate + dioxygen => gibberellin A15 (open lactone form) + succinate + CO2 (EC 1.14.11; RXN1F-162)
   enzyme: (gibberellin-12), 2-oxoglutarate:oxygen oxidoreductase, encoded by ITC1587_BCHR6_G17535, ITC1587_BCHR11_G32859, ITC1587_BCHRUN_RANDOM_G38466, ITC1587_BCHR11_G33710, ITC1587_BCHR8_G23676, ITC1587_BCHR8_G24873, ITC1587_BCHR2_G03147
2. gibberellin A15 (open lactone form) + dioxygen + 2-oxoglutarate => gibberellin A24 + H2O + CO2 + succinate (EC 1.14.11; RXN1F-163)
   enzyme: (gibberellin-15), 2-oxoglutarate:oxygen oxidoreductase, encoded by ITC1587_BCHR6_G17535, ITC1587_BCHR11_G32859, ITC1587_BCHRUN_RANDOM_G38466, ITC1587_BCHR11_G33710, ITC1587_BCHR8_G23676, ITC1587_BCHR8_G24873, ITC1587_BCHR2_G03147
3. gibberellin A24 + dioxygen + 2-oxoglutarate => H+ + gibberellin A9 + 2 CO2 + succinate (EC 1.14.11; RXN1F-164)
   enzyme: (gibberellin-24), 2-oxoglutarate:oxygen oxidoreductase, encoded by ITC1587_BCHR6_G17535, ITC1587_BCHR11_G32859, ITC1587_BCHRUN_RANDOM_G38466, ITC1587_BCHR11_G33710, ITC1587_BCHR1_G00516, ITC1587_BCHR8_G23676, ITC1587_BCHR1_G01037, ITC1587_BCHR5_G11856, ITC1587_BCHR5_G12550, ITC1587_BCHR8_G24873, ITC1587_BCHR2_G03147
4. gibberellin A9 + 2-oxoglutarate + dioxygen => gibberellin A4 + succinate + CO2 (EC 1.14.11; RXN1F-165)
   no enzyme is linked to this step in the database
5. gibberellin A24 + 2-oxoglutarate + dioxygen => H+ + gibberellin A25 + CO2 + succinate (EC 1.14.11; RXN1F-99)
   no enzyme is linked to this step in the database
   follows step 2
6. gibberellin A25 + 2-oxoglutarate + dioxygen => gibberellin A13 + succinate + CO2 (EC 1.14.11; RXN-6541)
   no enzyme is linked to this step in the database
7. gibberellin A24 + 2-oxoglutarate + dioxygen => gibberellin A36 + succinate + CO2 (EC 1.14.11; RXN-6523)
   no enzyme is linked to this step in the database
   follows step 2

Genes (11): ITC1587_BCHR6_G17535, ITC1587_BCHR11_G32859, ITC1587_BCHRUN_RANDOM_G38466, ITC1587_BCHR11_G33710, ITC1587_BCHR8_G23676, ITC1587_BCHR8_G24873, ITC1587_BCHR2_G03147, ITC1587_BCHR1_G00516, ITC1587_BCHR1_G01037, ITC1587_BCHR5_G11856, ITC1587_BCHR5_G12550

Identifier: PWY-5070
Synonyms: gibberellin biosynthesis I (late C-3 hydroxylation); gibberellin biosynthesis I (late C-13 hydroxylation)
Pathway class: Gibberellin biosynthesis
Linked pathways: gibberellin A12 -> GA12 biosynthesis
Evidence in the reference record: experimental
References: PMID 5638147, 11986764, 15075394

Summary (from the reference record of this pathway):
General Information: At the time of this review, 136 fully characterized gibberellins (starting with GA1 [PMID 5638147]) have been identified in more than a hundred vascular plant species, seven bacteria and seven fungi [PMID 11986764]. Of these gibberellins only a few have biological activity. Many of the GAs identified early in the history of the discovery of these hormones are the ones which possess the highest biological activity. These include GA1, GA3, GA4, GA5, GA6 and GA7. GA1 is the most active GA for stem elongation in Zea mays and Pisum sativum, while GA4 is the most active GA in Cucurbitaceae and in Arabidopsis thaliana. GA3 (gibberellic acid), on the other hand, has been identified in more than 40 plants and is the major GA in the fungus Gibberella fujikuroi. GA3 is used commercially to promote seed germination, stem elongation and fruit growth. In Lolium, GA5 and GA6 have been shown to enhance flowering, whilst GA1 and GA4 enhanced stem elongation [PMID 12475622]. Gibberellins are diterpenes which, in higher plants, are synthesized in the plastids from glyceraldehyde-3-phosphate and pyruvate via the isopentenyl diphosphate (IPP). They all have either 19 or 20 carbon units grouped into either four or five ring systems (see C20 skeleton and C19 skeleton, respectively). The fifth ring is a lactone ring. GAs containing a tetracyclic ent-gibberellane structure (C20 skeleton) are called C20-GAs, whereas GAs containing a pentacyclic 20-nor-ent-gibberellane structure (C19 skeleton) are called C19-GAs. C20-GAs do not usually have biological activity but can be metabolized to active C19-GAs (note that not all C19-GAs are bioactive). Gibberellins are believed to be synthesized in young tissues of the shoot and also the developing seed. It is uncertain whether young root tissues also produce gibberellins. There is also some evidence that leaves may be the source of some biosynthesis. Active gibberellins show many physiological effects, each depending on the type of gibberellin present as well as the species of plant. Some of the physiological processes stimulated by gibberellins are: i) stimulation of stem elongation by stimulating cell division and elongation, ii) stimulation of bolting/flowering in response to long days, iii) interruption of seed dormancy in plants requiring stratification or light to induce germination, iv) stimulation of enzyme production (α-amylases) in germinating cereal grains for mobilization of seed reserves, v) induction of maleness in dioecious flowers (sex expression), vi) parthenocarpic (seedless) fruit development, and vii) delay of senescence in leaves and citrus fruits. Certain commercial chemicals which are used to stunt growth do so in part because they block the synthesis of gibberellins. Some of these chemicals are phosphon D, amo-1618, cycocel, ancymidol and paclobutrazol (more inhibitors of GA biosynthesis can be found in ). During active growth, the plant will maintain giberellin homeostasis by metabolizing most gibberellins by rapid hydroxylation to inactive conjugates. Active gibberellin A3 is degraded much slower which helps to explain the symptoms observed in the disease bakanae caused by the rice pathogen Gibberella fujikuroi. This pathogen produces large amounts of GA3 which it secretes. Inactive conjugates might be stored or translocated via the phloem and xylem before their release (activation) at the proper time and in the proper tissue. This Pathways: GA12, the first true gibberellin is synthesized in plastids (see GA12 biosynthesis). It is then further oxidized in the cytosol to a wide range of gibberellins. Depending on the sequence of hydroxylation at the 3β- and 13-positions, parallel pathways branch from GA12 to the C19-GAs, the number and prevalence of these branch pathways varying from species to species. The presence of the non 3, 13-hydroxylation branch pathway (also known as late 3, 13-hydroxylation), a pathway originating from GA12 and leading to the hydroxylated C19 GA4 has been demonstrated in many species including rice, wheat and Arabidopsis thaliana [PMID 15075394, 16160850, 2236013]. Enzymes: The reactions of this pathway are catalyzed by 2-oxoglutarate-dependent dioxygenases. The first enzyme, gibberellin 20-oxidase, catalyzes the removal of C-20, thereby forming the C19-skeleton in GA4. This enzyme performs the sequential oxidation of C-20 to the alcohol and aldehyde, followed by the removal of the C atom through formation of the 4, 10-lactone ring. The alcohol intermediate (GA15) must be in its open lactone form (free alcohol) to be catalyzed by the enzyme. It is however extracted from plants in its closed δ-lactone form (gibberellin A15 (closed lactone form)) which is no longer oxidized by GA20-oxidases. Although it is not certain whether this form occurs naturally in planta or is an artifact of the extraction procedure, it is interesting to note that spinach cell-free extracts contain an enzyme able to catalyze the conversion of the δ-lactone form to its free alcohol form. Additional oxidation reactions leading to the formation of growth-active GAs such as GA4 are performed by gibberellin 3-oxidases which, depending on the species, are varyingly regiospecific.
